DTDP-L-rhamnose biosynthesis in Spiribacter salilacus

Class: Carbohydrate biosynthesis. Proteins placed by automatic annotation (unreviewed entries).

Member: dTDP-4-dehydrorhamnose 3,5-epimerase (EC 5.1.3.13). Genes: rfbC (GH984_09840, A0A6N7QRC3)
  dTDP-4-dehydro-6-deoxy-alpha-D-glucose = dTDP-4-dehydro-beta-L-rhamnose [RHEA:16969]
Member: dTDP-4-dehydrorhamnose reductase (EC 1.1.1.133). Genes: rfbD (GH984_09850, A0A6N7QUF9)
  dTDP-beta-L-rhamnose + NADP(+) = dTDP-4-dehydro-beta-L-rhamnose + NADPH + H(+) [RHEA:21796]
